Organism: Tepidibacillus fermentans. Proteins placed by automatic annotation (unreviewed entries).

Sub-pathway: L-cysteine from L-serine
Step 1 of 2: serine O-acetyltransferase (EC 2.3.1.30). Genes: EDD72_11265 (A0A4R3KEM0)
  L-serine + acetyl-CoA = O-acetyl-L-serine + CoA [RHEA:24560]
Step 2 of 2: cysteine synthase (EC 2.5.1.47). Genes: EDD72_11110 (A0A4R3KFE6)
  O-acetyl-L-serine + hydrogen sulfide = L-cysteine + acetate [RHEA:14829]

Pathway: L-cysteine biosynthesis (amino-acid biosynthesis) in Tepidibacillus fermentans.
